A KEGG organism pathway
Organism: Diaphorobacter limosus (Prokaryotes > Bacteria > Betaproteobacteria > Diaphorobacter)
Derived from the reference map by orthology, which does not show that the pathway is active here.

Reaction sequence 1
(1) Pyruvate => (S)-2-Acetolactate. (S)-2-Acetolactate + CO2 <=> 2 Pyruvate (R00226, EC 2.2.1.6). Catalysed by acetolactate synthase I/II/III large subunit: P4826_02515, P4826_05255, P4826_15485; acetolactate synthase I/III small subunit: ilvN (P4826_05250).
(2) (S)-2-Acetolactate <=> 3-Hydroxy-3-methyl-2-oxobutanoic acid (R05071, EC 1.1.1.86). Catalysed by ketol-acid reductoisomerase: ilvC (P4826_05245).
(3) 3-Hydroxy-3-methyl-2-oxobutanoic acid <=> (R)-2,3-Dihydroxy-3-methylbutanoate. (R)-2,3-Dihydroxy-3-methylbutanoate + NADP+ <=> 3-Hydroxy-3-methyl-2-oxobutanoic acid + NADPH + H+ (R04440, EC 1.1.1.86). Catalysed by ketol-acid reductoisomerase: ilvC.
Alternative to steps 2-3: (S)-2-Acetolactate => (R)-2,3-Dihydroxy-3-methylbutanoate. (R)-2,3-Dihydroxy-3-methylbutanoate + NADP+ <=> (S)-2-Acetolactate + NADPH + H+ (R04439, EC 1.1.1.86). Catalysed by ketol-acid reductoisomerase: ilvC.
(4) (R)-2,3-Dihydroxy-3-methylbutanoate => 3-Methyl-2-oxobutanoic acid. (R)-2,3-Dihydroxy-3-methylbutanoate <=> 3-Methyl-2-oxobutanoic acid + H2O (R04441, EC 4.2.1.9). Catalysed by dihydroxy-acid dehydratase: ilvD (P4826_18225), ilvD (P4826_18230).
(5) 3-Methyl-2-oxobutanoic acid => L-Valine. L-Valine + 2-Oxoglutarate <=> 3-Methyl-2-oxobutanoic acid + L-Glutamate (R01214, EC 2.6.1.42). Catalysed by branched-chain amino acid aminotransferase: P4826_11705.
(6) New starting compound: 2-Oxobutanoate => (S)-2-Aceto-2-hydroxybutanoate. Pyruvate + 2-Oxobutanoate <=> (S)-2-Aceto-2-hydroxybutanoate + CO2 (R08648, EC 2.2.1.6). Catalysed by acetolactate synthase I/II/III large subunit: P4826_02515, P4826_05255, P4826_15485; acetolactate synthase I/III small subunit: ilvN.
(7) (S)-2-Aceto-2-hydroxybutanoate <=> (R)-3-Hydroxy-3-methyl-2-oxopentanoate (R05069, EC 1.1.1.86). Catalysed by ketol-acid reductoisomerase: ilvC.
(8) (R)-3-Hydroxy-3-methyl-2-oxopentanoate <=> (R)-2,3-Dihydroxy-3-methylpentanoate. (R)-2,3-Dihydroxy-3-methylpentanoate + NADP+ <=> (R)-3-Hydroxy-3-methyl-2-oxopentanoate + NADPH + H+ (R05068, EC 1.1.1.86). Catalysed by ketol-acid reductoisomerase: ilvC.
(9) (R)-2,3-Dihydroxy-3-methylpentanoate => (S)-3-Methyl-2-oxopentanoic acid. (R)-2,3-Dihydroxy-3-methylpentanoate <=> (S)-3-Methyl-2-oxopentanoic acid + H2O (R05070, EC 4.2.1.9). Catalysed by dihydroxy-acid dehydratase: ilvD.
(10) (S)-3-Methyl-2-oxopentanoic acid => L-Isoleucine. L-Isoleucine + 2-Oxoglutarate <=> (S)-3-Methyl-2-oxopentanoic acid + L-Glutamate (R02199, EC 2.6.1.42). Catalysed by branched-chain amino acid aminotransferase: P4826_11705.

Reaction sequence 2
(1) 3-Methyl-2-oxobutanoic acid + Acetyl-CoA => alpha-Isopropylmalate. alpha-Isopropylmalate + CoA <=> Acetyl-CoA + 3-Methyl-2-oxobutanoic acid + H2O (R01213, EC 2.3.3.13). Catalysed by 2-isopropylmalate synthase: P4826_05190, leuA (P4826_05195).
(2) alpha-Isopropylmalate <=> (2R,3S)-3-Isopropylmalate. alpha-Isopropylmalate <=> 2-Isopropylmaleate + H2O (R03968, EC 4.2.1.33). Catalysed by 3-isopropylmalate/(R)-2-methylmalate dehydratase large subunit: leuC (P4826_07515); 3-isopropylmalate/(R)-2-methylmalate dehydratase small subunit: leuD (P4826_07525). Then: (2R,3S)-3-Isopropylmalate <=> 2-Isopropylmaleate + H2O (R04001, EC 4.2.1.33). Catalysed by 3-isopropylmalate/(R)-2-methylmalate dehydratase large subunit: leuC; 3-isopropylmalate/(R)-2-methylmalate dehydratase small subunit: leuD.
(3) (2R,3S)-3-Isopropylmalate => 4-Methyl-2-oxopentanoate. (2R,3S)-3-Isopropylmalate + NAD+ <=> (2S)-2-Isopropyl-3-oxosuccinate + NADH + H+ (R04426, EC 1.1.1.85). Catalysed by 3-isopropylmalate dehydrogenase: leuB (P4826_07530). Then: 4-Methyl-2-oxopentanoate + CO2 <=> (2S)-2-Isopropyl-3-oxosuccinate (R01652). Non-enzymatic.

Reaction sequence 3 (genes listed for only part of it)
(1) Pyruvate => (R)-2-Methylmalate. Reaction R07399. No gene is listed for this step.
(2) (R)-2-Methylmalate => 2-Methylmaleate. (R)-2-Methylmalate <=> 2-Methylmaleate + H2O (R03896, EC 4.2.1.35). Catalysed by 3-isopropylmalate/(R)-2-methylmalate dehydratase large subunit: leuC; 3-isopropylmalate/(R)-2-methylmalate dehydratase small subunit: leuD.
(3) 2-Methylmaleate => D-erythro-3-Methylmalate. 2-Methylmaleate + H2O <=> D-erythro-3-Methylmalate (R03898, EC 4.2.1.35). Catalysed by 3-isopropylmalate/(R)-2-methylmalate dehydratase large subunit: leuC; 3-isopropylmalate/(R)-2-methylmalate dehydratase small subunit: leuD.
(4) D-erythro-3-Methylmalate => 2-Oxobutanoate. 2-Oxobutanoate + CO2 + NADH + H+ <=> D-erythro-3-Methylmalate + NAD+ (R00994, EC 1.1.1.85). Catalysed by 3-isopropylmalate dehydrogenase: leuB.

Further reactions
L-Threonine => 2-Oxobutanoate. L-Threonine <=> 2-Oxobutanoate + Ammonia (R00996, EC 4.3.1.19). Catalysed by threonine dehydratase: P4826_08205, P4826_12500, P4826_15285, ilvA (P4826_16510).
3-Methyl-2-oxobutanoic acid <=> L-Valine. L-Valine + Pyruvate <=> 3-Methyl-2-oxobutanoic acid + L-Alanine (R01215, EC 2.6.1.66). Catalysed by alanine-synthesizing transaminase: P4826_18490.
L-Leucine <=> 4-Methyl-2-oxopentanoate. L-Leucine + 2-Oxoglutarate <=> 4-Methyl-2-oxopentanoate + L-Glutamate (R01090, EC 2.6.1.42). Catalysed by branched-chain amino acid aminotransferase: P4826_11705.

Name of this pathway: Valine, leucine and isoleucine biosynthesis - Diaphorobacter limosus
KEGG pathway dls00290
Class: Metabolism > Amino acid metabolism

Modules complete in this genome
Valine/isoleucine biosynthesis, pyruvate => valine / 2-oxobutanoate => isoleucine (M00019)
Isoleucine biosynthesis, threonine => 2-oxobutanoate => isoleucine (M00570)
Leucine biosynthesis, 2-oxoisovalerate => 2-oxoisocaproate (M00432)
